RAB20
Organism: Homo sapiens
Evidence: text mining, prediction, high-throughput screens or automatic expansion of pathway diagrams; not curated as such by hand
Identifier: Q9NX57
Protein name: Ras-related protein Rab-20

Text-mined or predicted regulation:
- SP1 (Transcription factor Sp1) induces transcription of RAB20 [ExTRI; PMID 23018034]
- Transcription factors without a cited paper, each regulates transcription of RAB20: CEBPA, CTCF, ESR1, FOS, FOXA1, GATA2, GATA3, HNF4A, SOX2, STAT1, TFAP2C, VDR [PAZAR, DoRothEA confidence D]; EGR1 [HOCOMOCO, PAZAR, DoRothEA confidence C]; ERG, GABPA, PRDM1 [ReMap, DoRothEA confidence D]; SPI1 [ARACNe-GTEx, PAZAR, DoRothEA confidence D]